# Sulfur relay system - Nostoc carneum
KEGG pathway ncw04122
Organism: Nostoc carneum (Prokaryotes > Bacteria > Cyanobacteriota > Nostoc)
Projected from a reference pathway through KEGG orthologs, so not all of it need apply to this organism.
Only part of this genome's gene assignments is listed here.
Class: Genetic Information Processing > Folding, sorting and degradation

[Genes]
* NIES2107_67500: thiamineS [K03636]
* NIES2107_58990: molybdenum cofactor synthesis domain-containing protein [K03638; EC 2.7.7.75]
